# Protein biosynthesis > translation initiation > Pre-Initiation Complex (PIC) module > eIF2 Met-tRNA binding factor activity > eIF2-alpha kinase co-activator (ILITHYIA/GCN1)

Organism: Glycine max
Source: MapMan bin assignment (PLAZA 5.0)

Genes assigned to this bin (2):
- LOC100789856 (protein ILITYHIA)
- LOC100811808 (protein ILITYHIA)

Identifier: 17.4.1.2.6
Parent bin: Protein biosynthesis > translation initiation > Pre-Initiation Complex (PIC) module > eIF2 Met-tRNA binding factor activity
